Ether lipid biosynthesis in Drosophila guanche

Class: Glycerolipid metabolism. Proteins placed by automatic annotation (unreviewed entries).

Member: alkylglycerone-phosphate synthase (EC 2.5.1.26). Genes: DGUA_6G003357 (A0A3B0J6D1)
  a long chain fatty alcohol + a 1-acylglycerone 3-phosphate = a 1-O-alkylglycerone 3-phosphate + a long-chain fatty acid + H(+) [RHEA:36171]
